Oryzalide A biosynthesis

Organism: Brassica napus
Source: Plant Reactome R-BNA-9610720; GO: diterpene phytoalexin biosynthetic process (GO:0051502)

Inferred computationally, by protein orthology, from the curated rice pathway; names of forms and residue numbers follow that pathway's proteins.

Parent pathway: Secondary metabolism

Steps:

1. ent-isokaurene biosynthesis
ent-copalyl diphosphate => diphosphate + ent-isokaurene
Location: plastid stroma
Catalysed by: Homologues of ent-isokaurene synthase, ent-isokaurene synthase activity
Where:
  ent-copalyl diphosphate = 5beta,9alpha,10alpha-labda-8(20),13-dien-15-yl diphosphate
  Homologues of ent-isokaurene synthase = any of LOC106354788, LOC106430723

Members (2): LOC106354788, LOC106430723